Hypericibacter-adhaerens (paromita98/RECONSTRUCTION-OF-GENOME-SCALE-METABOLIC-MODEL): L-isoleucine degradation I
Organism: Hypericibacter adhaerens
31 reactions and 10 genes.

1. Succinyl-CoA:acetyl-CoA C-acyltransferase (rxn00598_c0), EC 2.3.1.9, 2.3.1.16
   CoA + 3-Oxoadipyl-CoA => Acetyl-CoA + Succinyl-CoA  (cytosol)
   Genes: NZ_CP042582_1_4502391_4503671 or NZ_CP042582_1_4973085_4971922

2. acetyl-CoA:propanoyl-CoA 2-C-acetyltransferase (rxn00676_c0), EC 2.3.1.9, 2.3.1.16
   Acetyl-CoA + Propionyl-CoA <=> CoA + 2-Methylacetoacetyl-CoA  (cytosol)
   Genes: NZ_CP042582_1_4502391_4503671 or NZ_CP042582_1_4973085_4971922

3. (2S,3S)-3-hydroxy-2-methylbutanoyl-CoA:NAD+ oxidoreductase (rxn02933_c0), EC 1.1.1.178
   NAD + 2-methyl-3-hydroxy-butyryl-CoA <=> H+ + NADH + 2-Methylacetoacetyl-CoA  (cytosol)
   Genes: NZ_CP042582_1_294260_294850 or NZ_CP042582_1_5476135_5476893

4. 3-hydroxy-2-methylbutyryl-CoA-dehydrogenase (rxn13419_c0), EC 1.1.1.178
   NAD + 3-Hydroxy-2-methyl-butyryl-CoA <=> 2 H+ + NADH + 2-Methylacetoacetyl-CoA  (cytosol)
   Genes: NZ_CP042582_1_294260_294850 or NZ_CP042582_1_5476135_5476893

5. butanoyl-CoA:acetyl-CoA C-butanoyltransferase (rxn00874_c0), EC 2.3.1.9, 2.3.1.16
   Acetyl-CoA + Butyryl-CoA <=> CoA + 3-Oxohexanoyl-CoA  (cytosol)
   Genes: NZ_CP042582_1_4502391_4503671 or NZ_CP042582_1_4973085_4971922

6. Octanoyl-CoA:acetyl-CoA C-acyltransferase (rxn02680_c0), EC 2.3.1.9, 2.3.1.16
   Acetyl-CoA + Octanoyl-CoA <=> CoA + 3-Oxodecanoyl-CoA  (cytosol)
   Genes: NZ_CP042582_1_4502391_4503671 or NZ_CP042582_1_4973085_4971922

7. myristoyl-CoA:acetylCoA C-myristoyltransferase (rxn02804_c0), EC 2.3.1.9, 2.3.1.16
   Acetyl-CoA + Myristoyl-CoA <=> CoA + 3-Oxopalmitoyl-CoA  (cytosol)
   Genes: NZ_CP042582_1_4502391_4503671 or NZ_CP042582_1_4973085_4971922

8. Decanoyl-CoA:acetyl-CoA C-acyltransferase (rxn03243_c0), EC 2.3.1.9, 2.3.1.16
   Acetyl-CoA + Decanoyl-CoA <=> CoA + 3-Oxododecanoyl-CoA  (cytosol)
   Genes: NZ_CP042582_1_4502391_4503671 or NZ_CP042582_1_4973085_4971922

9. Hexanoyl-CoA:acetyl-CoA C-acyltransferase (rxn03248_c0), EC 2.3.1.9, 2.3.1.16
   Acetyl-CoA + Hexanoyl-CoA <=> CoA + 3-Oxooctanoyl-CoA  (cytosol)
   Genes: NZ_CP042582_1_4502391_4503671 or NZ_CP042582_1_4973085_4971922

10. rxn03796 (rxn03796_c0), EC 2.3.1.9, 2.3.1.16
   CoA + Benzoyl acetyl-CoA <=> H+ + Acetyl-CoA + Benzoyl-CoA  (cytosol)
   Genes: NZ_CP042582_1_4502391_4503671 or NZ_CP042582_1_4973085_4971922

11. Acyl-CoA:acetyl-CoA C-acyltransferase (rxn05831_c0), EC 2.3.1.9, 2.3.1.16
   Acetyl-CoA + Acyl-CoA <=> CoA + 3-Oxoacyl-CoA  (cytosol)
   Genes: NZ_CP042582_1_4502391_4503671 or NZ_CP042582_1_4973085_4971922

12. Lauroyl-CoA:acetyl-CoA C-acyltransferase (rxn06510_c0), EC 2.3.1.9, 2.3.1.16
   Acetyl-CoA + Lauroyl-CoA <=> CoA + 3-Oxotetradecanoyl-CoA  (cytosol)
   Genes: NZ_CP042582_1_4502391_4503671 or NZ_CP042582_1_4973085_4971922

13. rxn07681 (rxn07681_c0), EC 2.3.1.9, 2.3.1.16
   Acetyl-CoA + OPC6-CoA <=> CoA + 3-Oxo-OPC8-CoA  (cytosol)
   Genes: NZ_CP042582_1_4502391_4503671 or NZ_CP042582_1_4973085_4971922

14. rxn07685 (rxn07685_c0), EC 2.3.1.9, 2.3.1.16
   Acetyl-CoA + OPC4-CoA <=> CoA + 3-Oxo-OPC6-CoA  (cytosol)
   Genes: NZ_CP042582_1_4502391_4503671 or NZ_CP042582_1_4973085_4971922

15. rxn07689 (rxn07689_c0), EC 2.3.1.9, 2.3.1.16
   Acetyl-CoA + (+)-7-Isojasmonic acid CoA <=> CoA + 3-Oxo-OPC4-CoA  (cytosol)
   Genes: NZ_CP042582_1_4502391_4503671 or NZ_CP042582_1_4973085_4971922

16. rxn07727 (rxn07727_c0), EC 2.3.1.9, 2.3.1.16
   Acetyl-CoA + (4Z,7Z,10Z,13Z,16Z,19Z)-Docosahexaenoyl-CoA <=> CoA + (6Z,9Z,12Z,15Z,18Z,21Z)-3-Oxotetracosahexa-6,9,12,15,18,21-enoyl-CoA  (cytosol)
   Genes: NZ_CP042582_1_4502391_4503671 or NZ_CP042582_1_4973085_4971922

17. rxn07743 (rxn07743_c0), EC 2.3.1.9, 2.3.1.16
   Acetyl-CoA + (4Z,7Z,10Z,13Z,16Z)-Docosapentaenoyl-CoA <=> CoA + (6Z,9Z,12Z,15Z,18Z)-3-Oxotetracosapenta-6,9,12,15,18-enoyl-CoA  (cytosol)
   Genes: NZ_CP042582_1_4502391_4503671 or NZ_CP042582_1_4973085_4971922

18. 7-methyl-3-oxo-6-octenoyl-CoA:acetyl-CoA C-acyltransferase (rxn07880_c0), EC 2.3.1.9, 2.3.1.16
   CoA + 7-Methyl-3-oxo-6-octenoyl-CoA <=> Acetyl-CoA + 5-Methylhex-4-enoyl-CoA  (cytosol)
   Genes: NZ_CP042582_1_4502391_4503671 or NZ_CP042582_1_4973085_4971922

19. 3-methylcrotonyl-CoA:acetyl-CoA C-acyltransferase (rxn07884_c0), EC 2.3.1.9, 2.3.1.16
   CoA + 5-Methyl-3-oxo-4-hexenoyl-CoA <=> H+ + Acetyl-CoA + Dimethylacryloyl-CoA  (cytosol)
   Genes: NZ_CP042582_1_4502391_4503671 or NZ_CP042582_1_4973085_4971922

20. L-Leucine:2-oxoglutarate aminotransferase (rxn00806_c0), EC 2.6.1.42
   2-Oxoglutarate + L-Leucine <=> L-Glutamate + 4MOP  (cytosol)
   Genes: NZ_CP042582_1_1066852_1067685

21. L-Valine:2-oxoglutarate aminotransferase (rxn00903_c0), EC 2.6.1.42
   2-Oxoglutarate + L-Valine <=> L-Glutamate + 3-Methyl-2-oxobutanoate  (cytosol)
   Genes: NZ_CP042582_1_1066852_1067685

22. L-Isoleucine:2-oxoglutarate aminotransferase (rxn01575_c0), EC 2.6.1.42
   2-Oxoglutarate + L-Isoleucine <=> L-Glutamate + 3MOP  (cytosol)
   Genes: NZ_CP042582_1_1066852_1067685

23. (S)-3-methyl-2-oxopentanoate:NAD+ 2-oxidoreductase (CoA-methylbutanoylating) (rxn02269_c0), EC 1.2.1.25
   NAD + CoA + 3MOP => CO2 + NADH + 2-Methylbutyryl-CoA  (cytosol)
   Genes: (NZ_CP042582_1_2494176_2495123 or NZ_CP042582_1_4568442_4567513) and NZ_CP042582_1_4569327_4567924

24. 3-methyl-2-oxobutanoate:NAD+ oxidoreductase (CoA-mehtylpropanoylating) (rxn00899_c0), EC 1.2.1.25
   NAD + CoA + 3-Methyl-2-oxobutanoate => CO2 + NADH + Isobutyryl-CoA  (cytosol)
   Genes: (NZ_CP042582_1_2494176_2495123 or NZ_CP042582_1_4568442_4567513) and NZ_CP042582_1_4569327_4567924

25. 4-methyl-2-oxopentanoate:NAD+ oxidoreductase (CoA-mehtylpropanoylating) (rxn01207_c0), EC 1.2.1.25
   NAD + CoA + 4MOP => CO2 + NADH + Isovaleryl-CoA  (cytosol)
   Genes: (NZ_CP042582_1_2494176_2495123 or NZ_CP042582_1_4568442_4567513) and NZ_CP042582_1_4569327_4567924

26. (S)-3-Hydroxybutanoyl-CoA hydro-lyase (rxn02167_c0), EC 4.2.1.55
   (S)-3-Hydroxybutyryl-CoA <=> H2O + Crotonyl-CoA  (cytosol)
   Genes: NZ_CP042582_1_3232088_3231441 or NZ_CP042582_1_5069390_5068545

27. (3R)-3-Hydroxybutanoyl-CoA hydro-lyase (rxn02168_c0), EC 4.2.1.55
   (R)-3-Hydroxybutanoyl-CoA <=> H2O + Crotonyl-CoA  (cytosol)
   Genes: NZ_CP042582_1_3232088_3231441 or NZ_CP042582_1_5069390_5068545

28. rxn03874 (rxn03874_c0), EC 4.2.1.55
   H2O + H+ + Crotonyl-CoA <=> 3-Hydroxybutanoyl-CoA  (cytosol)
   Genes: NZ_CP042582_1_3232088_3231441 or NZ_CP042582_1_5069390_5068545

29. 2-methyl-branched-chain-acyl-CoA:NAD+ 2-oxidoreductase (rxn02267_c0), EC 1.3.8.5, 1.3.1.52
   H+ + NADH + Tiglyl-CoA => NAD + 2-Methylbutyryl-CoA  (cytosol)

30. acetyl-CoA C-acyltransferase, putative / 3-ketoacyl-CoA thiolase, putative (rxn03288_c0), EC 2.3.1.9, 2.3.1.16
   CoA + 3alpha,7alpha-Dihydroxy-5beta-24-oxocholestanoyl-CoA => Propionyl-CoA + Chenodeoxyglycocholoyl-CoA  (cytosol)
   Genes: NZ_CP042582_1_4502391_4503671 or NZ_CP042582_1_4973085_4971922

31. 3-ketoacyl-CoA thiolase (rxn08767_c0), EC 2.3.1.9, 2.3.1.16
   CoA + 3-Oxostearoyl-CoA => H+ + Acetyl-CoA + Palmitoyl-CoA  (cytosol)
   Genes: NZ_CP042582_1_4502391_4503671 or NZ_CP042582_1_4973085_4971922

Genes: NZ_CP042582_1_4502391_4503671, NZ_CP042582_1_4973085_4971922, NZ_CP042582_1_1066852_1067685, NZ_CP042582_1_2494176_2495123, NZ_CP042582_1_4568442_4567513, NZ_CP042582_1_4569327_4567924, NZ_CP042582_1_3232088_3231441, NZ_CP042582_1_5069390_5068545, NZ_CP042582_1_294260_294850, NZ_CP042582_1_5476135_5476893